EMBL GEMs Allochromatium warmingii DSM 173: Amino acids and related molecules
Organism: Allochromatium warmingii DSM 173
5 reactions and 3 genes.
The model file names no subsystems; reactions are grouped by the subsystem or pathway that their identifiers have in BiGG, VMH, KEGG or MetaCyc, so a group may be only a fragment of its pathway.

1. Histidinol phosphate transaminase, EC 2.6.1.9
   L-Glutamate + 3-(Imidazol-4-yl)-2-oxopropyl phosphate -> 2-Oxoglutarate + H+ + L-Histidinol phosphate  (cytosol)
   Genes: WP_091334102.1

2. L methionine R oxide reductase  trdrd
   Reduced thioredoxin + L methionine R oxide -> H2O + L-Methionine + Oxidized thioredoxin  (cytosol)
   Genes: WP_091333195.1

3. L methionine R oxide  H2O2
   Hydrogen peroxide + L-Methionine -> H2O + L methionine R oxide  (cytosol)
   Genes: WP_091333195.1

4. L methionine S oxide reductase  H2O2
   Hydrogen peroxide + L-Methionine -> H2O + L Methionine S oxide  (cytosol)
   Genes: WP_091334758.1

5. L methionine S oxide reductase  trdrd, EC 1.8.4.13, 1.8.4.14
   Reduced thioredoxin + L Methionine S oxide -> H2O + L-Methionine + Oxidized thioredoxin  (cytosol)
   Genes: WP_091334758.1

Genes: WP_091334102.1, WP_091333195.1, WP_091334758.1